Clusters of the STRING functional association network
Organism: Erythranthe guttata

Outer mitochondrial membrane protein complex: A0A022PUH9, A0A022QZ40, A0A022R7P8, A0A022RAW3, A0A022REG3, A0A022S150
Domain of unknown function DUF547, and Catalytic domain of ctd-like phosphatases: A0A022PUF8, A0A022Q3A5, A0A022Q9M8, A0A022QE40, A0A022QJ00, A0A022QLL2, A0A022QQL3, A0A022R6K2, A0A022R833, A0A022R8E9, A0A022RB11, A0A022RB62, A0A022RU72, A0A022RXB6
FCP1-like phosphatase, phosphatase domain, and DEP domain: A0A022QLL2, A0A022QQL3, A0A022R6K2, A0A022R8E9, A0A022RB11, A0A022RB62, A0A022RU72, A0A022RXB6
Mitochondrial calcium ion transport, and Peptidase S54, rhomboid: A0A022PV75, A0A022PV91, A0A022PW05, A0A022PW31, A0A022PYD2, A0A022PYK7, A0A022PYU1, A0A022PZB3, A0A022PZB4, A0A022PZN2, A0A022PZN3, A0A022Q2N7, A0A022Q531, A0A022Q7Y5, A0A022Q920, A0A022QA22, A0A022QAW0, A0A022QBS5, A0A022QCN3, A0A022QJC0, A0A022QM70, A0A022QMZ8, A0A022QP10, A0A022QS49, A0A022QSB0, A0A022QTK9, A0A022QUD2, A0A022QUV4, A0A022QX56, A0A022QZW8, A0A022R0R3, A0A022R3I0, A0A022R7D3, A0A022RAE0, A0A022RAW8, A0A022RE43, A0A022RFL5, A0A022RG87, A0A022RHV0, A0A022RHW6, A0A022RIP8, A0A022RMP1, A0A022RP10, A0A022RUN0, A0A022RUT6, A0A022RWG5, A0A022S1K2
Mitochondrial calcium ion transport: A0A022PV75, A0A022PV91, A0A022PW31, A0A022PYD2, A0A022PYK7, A0A022PYU1, A0A022PZB3, A0A022PZB4, A0A022PZN2, A0A022PZN3, A0A022Q531, A0A022Q7Y5, A0A022Q920, A0A022QA22, A0A022QBS5, A0A022QCN3, A0A022QJC0, A0A022QM70, A0A022QMZ8, A0A022QP10, A0A022QS49, A0A022QSB0, A0A022QTK9, A0A022QUV4, A0A022QX56, A0A022QZW8, A0A022R0R3, A0A022R3I0, A0A022R7D3, A0A022RAE0, A0A022RAW8, A0A022RE43, A0A022RFL5, A0A022RG87, A0A022RHV0, A0A022RHW6, A0A022RIP8, A0A022RMP1, A0A022RP10, A0A022RUT6, A0A022RWG5, A0A022S1K2
Mitochondrial calcium ion transport: A0A022PV75, A0A022PV91, A0A022PW31, A0A022PYD2, A0A022PYK7, A0A022PYU1, A0A022PZB3, A0A022PZB4, A0A022PZN2, A0A022PZN3, A0A022Q531, A0A022Q7Y5, A0A022Q920, A0A022QA22, A0A022QCN3, A0A022QM70, A0A022QMZ8, A0A022QS49, A0A022QSB0, A0A022QTK9, A0A022QUV4, A0A022QX56, A0A022QZW8, A0A022R0R3, A0A022R3I0, A0A022R7D3, A0A022RAW8, A0A022RE43, A0A022RFL5, A0A022RG87, A0A022RHV0, A0A022RHW6, A0A022RIP8, A0A022RMP1, A0A022RP10, A0A022RWG5, A0A022S1K2
Mitochondrial calcium ion transport: A0A022PV75, A0A022PV91, A0A022PYD2, A0A022PYK7, A0A022PYU1, A0A022PZB4, A0A022PZN3, A0A022Q531, A0A022Q7Y5, A0A022Q920, A0A022QA22, A0A022QM70, A0A022QMZ8, A0A022QS49, A0A022QSB0, A0A022QTK9, A0A022QUV4, A0A022QX56, A0A022QZW8, A0A022R0R3, A0A022R3I0, A0A022R7D3, A0A022RAW8, A0A022RE43, A0A022RG87, A0A022RHV0, A0A022RHW6, A0A022RIP8, A0A022RMP1, A0A022RWG5, A0A022S1K2
Mitochondrial calcium ion transport: A0A022PV75, A0A022PV91, A0A022PYD2, A0A022PYK7, A0A022PYU1, A0A022PZB4, A0A022Q531, A0A022Q7Y5, A0A022Q920, A0A022QA22, A0A022QM70, A0A022QMZ8, A0A022QS49, A0A022QSB0, A0A022QUV4, A0A022QX56, A0A022QZW8, A0A022R0R3, A0A022R3I0, A0A022R7D3, A0A022RAW8, A0A022RE43, A0A022RG87, A0A022RIP8, A0A022RWG5, A0A022S1K2
Mitochondrial calcium ion transport: A0A022PV75, A0A022PYD2, A0A022PYK7, A0A022PYU1, A0A022PZB4, A0A022Q531, A0A022QA22, A0A022QM70, A0A022QS49, A0A022QSB0, A0A022QUV4, A0A022QX56, A0A022QZW8, A0A022R0R3, A0A022R3I0, A0A022RAW8, A0A022RE43, A0A022RG87, A0A022RIP8, A0A022RWG5, A0A022S1K2
Uniplex complex, and Prohibitin: A0A022PYD2, A0A022PYK7, A0A022PZB4, A0A022QA22, A0A022QSB0, A0A022QUV4, A0A022QX56, A0A022R3I0, A0A022RAW8, A0A022RE43, A0A022RG87, A0A022RIP8, A0A022RWG5, A0A022S1K2
Uniplex complex, and Multivesicular body assembly: A0A022PZB4, A0A022QSB0, A0A022RAW8, A0A022RE43, A0A022RG87, A0A022RIP8, A0A022RWG5, A0A022S1K2
AAA-type ATPase, N-terminal domain, and Class I peroxisomal membrane protein import: A0A022PN86, A0A022PPN1, A0A022PVW5, A0A022PXX2, A0A022PZL1, A0A022Q2G1, A0A022Q5Q6, A0A022QR23, A0A022QTD6, A0A022QUB4, A0A022QV48, A0A022QXD4, A0A022QYB1, A0A022RFY5, A0A022RWU3, A0A022RZ09
AAA-type ATPase, N-terminal domain, and Class I peroxisomal membrane protein import: A0A022PN86, A0A022PPN1, A0A022PVW5, A0A022Q5Q6, A0A022QTD6, A0A022QUB4, A0A022QV48, A0A022QXD4, A0A022RFY5, A0A022RWU3, A0A022RZ09
AAA-type ATPase, N-terminal domain, and ATPase family associated with various cellular activities (AAA): A0A022PPN1, A0A022Q5Q6, A0A022QTD6, A0A022QUB4, A0A022RWU3
Mixed, incl. 14-3-3 domain, and PEBP-like superfamily: A0A022PSI4, A0A022PWH3, A0A022Q1U7, A0A022Q774, A0A022QAX7, A0A022QEX4, A0A022QKL3, A0A022QKT5, A0A022QM51, A0A022QM85, A0A022QMM2, A0A022QN08, A0A022QPW1, A0A022QQK6, A0A022QTA0, A0A022QTT7, A0A022QVD4, A0A022QYF6, A0A022QZF3, A0A022R0D3, A0A022R1R0, A0A022R2E9, A0A022R2M6, A0A022R2V2, A0A022R2Y7, A0A022R3L6, A0A022R4N4, A0A022R756, A0A022R8C2, A0A022R913, A0A022R931, A0A022RBZ0, A0A022RCF1, A0A022RDK5, A0A022RDS4, A0A022RFZ9, A0A022RH32, A0A022RH47, A0A022RIT5, A0A022RJ10, A0A022RND3, A0A022RQC0, A0A022RR19, A0A022RXD6, A0A022RXQ4, A0A022RZ48, A0A022S0C2
Mixed, incl. TOR complex, and 14-3-3 domain: A0A022PSI4, A0A022PWH3, A0A022Q1U7, A0A022Q774, A0A022QM51, A0A022QMM2, A0A022QPW1, A0A022R1R0, A0A022R2M6, A0A022R2V2, A0A022R3L6, A0A022R4N4, A0A022RBZ0, A0A022RCF1, A0A022RDS4, A0A022RFZ9, A0A022RND3, A0A022RQC0, A0A022RR19, A0A022RZ48, A0A022S0C2
Mixed, incl. TOR complex, and Sugar-tranasporters, 12 TM: A0A022PSI4, A0A022PWH3, A0A022QM51, A0A022R1R0, A0A022R2M6, A0A022R2V2, A0A022R4N4, A0A022RBZ0, A0A022RCF1, A0A022RDS4, A0A022RFZ9, A0A022RND3, A0A022RQC0, A0A022RR19, A0A022RZ48, A0A022S0C2
Mixed, incl. TOR complex, and Sugar-tranasporters, 12 TM: A0A022PSI4, A0A022PWH3, A0A022QM51, A0A022R1R0, A0A022R2M6, A0A022R2V2, A0A022R4N4, A0A022RBZ0, A0A022RFZ9, A0A022RND3, A0A022RR19
TOR complex, and Choline/ethanolamine kinase: A0A022PWH3, A0A022QM51, A0A022R2M6, A0A022RBZ0, A0A022RND3
14-3-3 domain, and PEBP-like superfamily: A0A022QAX7, A0A022QM85, A0A022QN08, A0A022QQK6, A0A022QTA0, A0A022QYF6, A0A022QZF3, A0A022R0D3, A0A022R2E9, A0A022R2Y7, A0A022R756, A0A022R8C2, A0A022R931, A0A022RDK5, A0A022RH32, A0A022RH47, A0A022RJ10, A0A022RXD6, A0A022RXQ4
14-3-3 domain, and PEBP-like superfamily: A0A022QAX7, A0A022QM85, A0A022QN08, A0A022QQK6, A0A022QYF6, A0A022QZF3, A0A022R2E9, A0A022R2Y7, A0A022R8C2, A0A022R931, A0A022RDK5, A0A022RXQ4
14-3-3 domain, and Phosphatidylethanolamine binding: A0A022QN08, A0A022QYF6, A0A022QZF3, A0A022R2E9, A0A022R2Y7, A0A022R8C2
Cytosolic large ribosomal subunit: A0A022PVC9, A0A022PW02, A0A022PZN8, A0A022Q3L3, A0A022Q4L4, A0A022QAR0, A0A022QDT3, A0A022QHN1, A0A022QJL6, A0A022QLB1, A0A022QLP7, A0A022QM37, A0A022QRU4, A0A022R004, A0A022R163, A0A022R2C6, A0A022R2M8, A0A022R967, A0A022R988, A0A022RAY6, A0A022RFN3, A0A022RH54, A0A022RHV6, A0A022RJG1, A0A022RN31, A0A022RNV6, A0A022RPA6, A0A022RZ10, A0A022RZY9, A0A022S284, A0A022S3X7
Phosphatidylethanolamine binding, and 14-3-3 domain: A0A022QTA0, A0A022R0D3, A0A022RH32, A0A022RJ10, A0A022RXD6
Heat shock transcription factor family, and Glycogen synthase kinase 3, catalytic domain: A0A022PQ52, A0A022PU07, A0A022PUS4, A0A022PWU9, A0A022QFI2, A0A022QG28, A0A022QI69, A0A022QJJ6, A0A022QKJ2, A0A022QTB1, A0A022QTX0, A0A022QWC2, A0A022QWW1, A0A022QX90, A0A022QYP9, A0A022QZN7, A0A022R0J7, A0A022R1H4, A0A022R4A8, A0A022R757, A0A022R775, A0A022R8K5, A0A022RAV4, A0A022RDH4, A0A022RTJ3, A0A022RVW7, A0A022RWS0, A0A022RYB4, A0A022RYH9, A0A022RZ99, A0A022S0W2, A0A022S2E6, A0A022S2F2, A0A022S3C4
Glycogen synthase kinase 3, catalytic domain, and Heat shock transcription factor family: A0A022PQ52, A0A022PWU9, A0A022QFI2, A0A022QG28, A0A022QI69, A0A022QJJ6, A0A022QKJ2, A0A022QTB1, A0A022QTX0, A0A022QWC2, A0A022QWW1, A0A022QX90, A0A022QYP9, A0A022QZN7, A0A022R0J7, A0A022R4A8, A0A022R757, A0A022R775, A0A022R8K5, A0A022RDH4, A0A022RTJ3, A0A022RVW7, A0A022RWS0, A0A022RYB4, A0A022RYH9, A0A022RZ99, A0A022S0W2, A0A022S2F2, A0A022S3C4
Mixed, incl. Glycogen synthase kinase 3, catalytic domain, and Beta-catenin binding: A0A022PQ52, A0A022QFI2, A0A022QKJ2, A0A022QTB1, A0A022QTX0, A0A022QX90, A0A022QYP9, A0A022QZN7, A0A022R775, A0A022R8K5, A0A022RDH4, A0A022RTJ3, A0A022RVW7, A0A022RYH9
BZR family, and Glycogen synthase kinase 3, catalytic domain: A0A022QKJ2, A0A022QTX0, A0A022QZN7, A0A022RVW7, A0A022RYH9
Beta-catenin binding, and Glycogen synthase kinase 3, catalytic domain: A0A022PQ52, A0A022QFI2, A0A022QX90, A0A022QYP9, A0A022R8K5, A0A022RDH4
Cytosolic large ribosomal subunit: A0A022PVC9, A0A022PW02, A0A022PZN8, A0A022Q3L3, A0A022QAR0, A0A022QDT3, A0A022QHN1, A0A022QJL6, A0A022QLP7, A0A022QM37, A0A022QRU4, A0A022R004, A0A022R163, A0A022R2C6, A0A022R2M8, A0A022R988, A0A022RAY6, A0A022RFN3, A0A022RH54, A0A022RHV6, A0A022RJG1, A0A022RNV6, A0A022RPA6, A0A022RZ10, A0A022S284, A0A022S3X7
Heat shock transcription factor family, and Heat shock factor binding 1: A0A022QG28, A0A022QI69, A0A022QJJ6, A0A022QWC2, A0A022QWW1, A0A022R0J7, A0A022R757, A0A022RWS0, A0A022RYB4, A0A022RZ99, A0A022S0W2, A0A022S2F2, A0A022S3C4
Heat shock factor binding 1, and Heat shock transcription factor family: A0A022QG28, A0A022QWC2, A0A022QWW1, A0A022R0J7, A0A022S0W2
FKBP-type peptidyl-prolyl cis-trans isomerase, and tRNA-guanine transglycosylation: A0A022PW93, A0A022Q2R2, A0A022QFK4, A0A022QHF9, A0A022QMK2, A0A022QMQ3, A0A022QN24, A0A022QN46, A0A022QNT0, A0A022QSC2, A0A022QSM3, A0A022QTR7, A0A022QVX6, A0A022QWR4, A0A022QZE0, A0A022R8N0, A0A022R928, A0A022R9L1, A0A022RC62, A0A022RFP2, A0A022RG57, A0A022RI60, A0A022RKB0, A0A022RKC2, A0A022RP06, A0A022RP68, A0A022RPR9, A0A022RPV6, A0A022RR27, A0A022RWW6, A0A022RX09, A0A022S4C0
Cytosolic large ribosomal subunit: A0A022PVC9, A0A022PZN8, A0A022Q3L3, A0A022QAR0, A0A022QDT3, A0A022QHN1, A0A022QJL6, A0A022QLP7, A0A022QRU4, A0A022R004, A0A022R2C6, A0A022RAY6, A0A022RFN3, A0A022RH54, A0A022RHV6, A0A022RJG1, A0A022RNV6, A0A022RPA6, A0A022RZ10, A0A022S284, A0A022S3X7
FKBP-type peptidyl-prolyl cis-trans isomerase, and tRNA-guanine transglycosylation: A0A022PW93, A0A022Q2R2, A0A022QFK4, A0A022QHF9, A0A022QMQ3, A0A022QN24, A0A022QN46, A0A022QSM3, A0A022QTR7, A0A022QVX6, A0A022QWR4, A0A022QZE0, A0A022R8N0, A0A022R928, A0A022R9L1, A0A022RC62, A0A022RFP2, A0A022RG57, A0A022RKB0, A0A022RKC2, A0A022RP06, A0A022RP68, A0A022RPR9, A0A022RPV6, A0A022RWW6, A0A022RX09
FKBP-type peptidyl-prolyl cis-trans isomerase, and Nuclear Receptor transcription pathway: A0A022Q2R2, A0A022QFK4, A0A022QHF9, A0A022QMQ3, A0A022QN24, A0A022QN46, A0A022QSM3, A0A022QTR7, A0A022QWR4, A0A022QZE0, A0A022R9L1, A0A022RFP2, A0A022RG57, A0A022RKB0, A0A022RKC2, A0A022RP06, A0A022RP68, A0A022RPR9, A0A022RPV6, A0A022RWW6
FKBP-type peptidyl-prolyl cis-trans isomerase: A0A022Q2R2, A0A022QFK4, A0A022QMQ3, A0A022QN46, A0A022QSM3, A0A022QZE0, A0A022R9L1, A0A022RFP2, A0A022RKC2, A0A022RP68, A0A022RPV6, A0A022RWW6
FKBP-type peptidyl-prolyl cis-trans isomerase: A0A022QFK4, A0A022QZE0, A0A022R9L1, A0A022RFP2, A0A022RP68, A0A022RWW6
Establishment of cell polarity, and Nuclear Receptor transcription pathway: A0A022QHF9, A0A022QN24, A0A022QTR7, A0A022RKB0, A0A022RP06, A0A022RPR9
Queuine tRNA-ribosyltransferase-like: A0A022PW93, A0A022QVX6, A0A022R8N0, A0A022R928, A0A022RC62
